Iron-sulfur cluster biosynthesis in Psychrobacter sanguinis

Class: Cofactor biosynthesis. Proteins placed by automatic annotation (unreviewed entries).

Member: cysteine desulfurase (EC 2.8.1.7). Genes: iscS (GB996_05065, A0A844LZR9)
  (sulfur carrier)-H + L-cysteine = (sulfur carrier)-SH + L-alanine [RHEA:43892]
